L-methionine biosynthesis via de novo pathway in Marmota marmota marmota

Class: Amino-acid biosynthesis. Proteins placed by automatic annotation (unreviewed entries).

Sub-pathway: L-methionine from L-homocysteine (BhmT route)
Step 1 of 1: betaine--homocysteine S-methyltransferase (EC 2.1.1.5). Genes: BHMT (A0A8C5Z2E5)
  L-homocysteine + glycine betaine = N,N-dimethylglycine + L-methionine [RHEA:22336]

Sub-pathway: L-methionine from L-homocysteine (MetH route)
Step 1 of 1: methionine synthase (EC 2.1.1.13). Genes: MTR (A0A8C6EWB3)
  (6S)-5-methyl-5,6,7,8-tetrahydrofolate + L-homocysteine = (6S)-5,6,7,8-tetrahydrofolate + L-methionine [RHEA:11172]

Not placed at a step:
Other members. Genes: BHMT2 (A0A8C5YZX0)
